A KEGG organism pathway
Organism: Oppia nitens (Eukaryotes > Animals > other Arthropods > Chelicerates)
Derived from the reference map by orthology, which does not show that the pathway is active here.
Only part of this genome's gene assignments is listed here.

[Reactions]
  Enzyme N6-(dihydrolipoyl)lysine => Enzyme N6-(lipoyl)lysine. Enzyme N6-(dihydrolipoyl)lysine + NAD+ <=> Enzyme N6-(lipoyl)lysine + NADH + H+ (R07618, EC 1.8.1.4). Catalysed by dihydrolipoyl dehydrogenase: 128961390.

Name of this pathway: Lysine degradation - Oppia nitens
KEGG pathway ont00310
Class: Metabolism > Amino acid metabolism
